A KEGG organism pathway
Organism: Mobiluncus curtisii (Prokaryotes > Bacteria > Actinomycetota > Mobiluncus)
Derived from the reference map by orthology, which does not show that the pathway is active here.

## Interactions and regulation (reference wiring, genes placed by orthology)
Key: -> activation, -| inhibition, => induced expression, =| repressed expression, --- binding, -+- dissociation, ..> indirect effect, -/- lost interaction, ... state change.
beta-Lactam antibiotics -| HMPREF0573_11576 [ftsI]
beta-Lactam antibiotics -> HMPREF0573_10949 [oppA] group (HMPREF0573_10949 [oppA], HMPREF0573_10914 [oppA], HMPREF0573_10950 [oppB], HMPREF0573_10951 [oppC], HMPREF0573_10952 [oppF]) (indirect effect)

## Genes
HMPREF0573_10949: ABC transporter, substrate-binding protein, family 5 [K15580]
HMPREF0573_10914: ABC transporter, substrate-binding protein, family 5 [K15580]
HMPREF0573_10950: ABC transporter, permease protein [K15581]
HMPREF0573_10951: ABC transporter, permease protein [K15582]
HMPREF0573_10952: putative phosphonate C-P lyase system protein PhnK [K10823]
HMPREF0573_11576: penicillin-binding protein, transpeptidase domain protein [K03587; EC 3.4.16.4]

The pathway described above: beta-Lactam resistance - Mobiluncus curtisii
KEGG pathway mcu01501
Class: Human Diseases > Drug resistance: antimicrobial

The beta-lactam antibiotics are the most widely used group of antibiotics, which exert their effect by interfering with the structural crosslinking of peptidoglycans in bacterial cell walls. Over the past decades, a rapid increase in the number of beta-lactam-resistant clinical isolates is observed. Bacterial resistance to beta-lactam antibiotics can be achieved by any of the following strategies: producing inactivating enzymes called beta-lactamases, altering the beta-lactam targets of penicillin-binding proteins (PBPs), reducing transport of beta-lactams into the periplasmic space via changes in porins, and using the mechanisms for exclusion of beta-lactams by way of efflux pumps. Resistance may result from intrinsic properties of organisms, through gene mutations, and through plasmid- and transposon-specified genes.
